RNA biosynthesis > RNA polymerase II-dependent transcription > transcription co-activation > SAGA complex > SPT recruitment module > component ADA1
Anthoceros agrestis, MapMan bin assignment (PLAZA 5.0)

Identifier: 15.3.4.3.3.2
Parent bin: RNA biosynthesis > RNA polymerase II-dependent transcription > transcription co-activation > SAGA complex > SPT recruitment module

Genes assigned to this bin (1):
- AagrBONN_evm.TU.Sc2ySwM_344.5302
